Pathway: Streptomycin biosynthesis - Xenorhabdus budapestensis
KEGG pathway xbu00521
Organism: Xenorhabdus budapestensis (Prokaryotes > Bacteria > Enterobacteria > Xenorhabdus)
Derived from the reference map by orthology, which does not show that the pathway is active here.
Class: Metabolism > Biosynthesis of other secondary metabolites

[dTDP-L-Rha biosynthesis, Glc-1P => dTDP-L-Rha (module M00793, partly present)]
(1) D-Glucose 1-phosphate => dTDP-glucose. dTTP + D-Glucose 1-phosphate <=> Diphosphate + dTDP-glucose (R02328, EC 2.7.7.24). Catalysed by glucose-1-phosphate thymidylyltransferase: rfbA (HGO23_18250).
(2) dTDP-glucose => dTDP-4-oxo-6-deoxy-D-glucose. dTDP-glucose <=> dTDP-4-oxo-6-deoxy-D-glucose + H2O (R06513, EC 4.2.1.46). Catalysed by dTDP-glucose 4,6-dehydratase: rffG (HGO23_18255).
(3) dTDP-4-oxo-6-deoxy-D-glucose => dTDP-4-dehydro-beta-L-rhamnose. Reaction R06514. No gene is listed for this step.
(4) dTDP-4-dehydro-beta-L-rhamnose => dTDP-L-rhamnose. Reaction R02777. No gene is listed for this step.

[Further reactions]
  D-Glucose 1-phosphate <=> D-Glucose 6-phosphate (R08639, EC 5.4.2.2). Catalysed by phosphoglucomutase: pgm (HGO23_13505).
  1D-myo-Inositol 3-phosphate => myo-Inositol. 1D-myo-Inositol 3-phosphate + H2O <=> myo-Inositol + Orthophosphate (R01187, EC 3.1.3.25). Catalysed by myo-inositol-1(or 4)-monophosphatase: suhB (HGO23_06905).
  myo-Inositol => 2,4,6/3,5-Pentahydroxycyclohexanone. myo-Inositol + NAD+ <=> 2,4,6/3,5-Pentahydroxycyclohexanone + NADH + H+ (R01183, EC 1.1.1.18). Catalysed by myo-inositol 2-dehydrogenase / D-chiro-inositol 1-dehydrogenase: iolG (HGO23_05410).
